One subsystem of EMBL GEMs Leptolyngbya boryana dg5, a genome-scale metabolic model of Leptolyngbya boryana dg5: 3 reactions and 1 gene.
The model file names no subsystems; reactions are grouped by the subsystem or pathway that their identifiers have in BiGG, VMH, KEGG or MetaCyc, so a group may be only a fragment of its pathway.

- Acetyl-CoA + H2O + 2,3,4,5-Tetrahydrodipicolinate => CoA + N-Acetyl-L-2-amino-6-oxopimelate in the cytosol. L-2,3,4,5-tetrahydrodipicolinate N2-acetyltransferase (EC 2.3.1.89), encoded by WP_017289222.1.
- L-Glutamate + N-Acetyl-L-2-amino-6-oxopimelate <=> 2-Oxoglutarate + N6-Acetyl-LL-2,6-diaminoheptanedioate in the cytosol. E N-acetyl-L,L-diaminopimelate aminotransferase (EC 2.6.1.-), no gene assigned.
- H2O + N6-Acetyl-LL-2,6-diaminoheptanedioate <=> LL-2,6-Diaminoheptanedioate + Acetate in the cytosol. N-acetyl-L,L-diaminopimelate deacetylase (EC 3.5.1.47), no gene assigned.

Subsystem: Lysine biosynthesis